Carbon fixation in photosynthetic organisms - Thermogladius calderae
KEGG pathway thg00710
Organism: Thermogladius calderae (Prokaryotes > Archaea > Thermoproteota > Thermogladius)
Projected from a reference pathway through KEGG orthologs, so not all of it need apply to this organism.
Class: Metabolism > Energy metabolism

[Reactions]
  CO2 + D-Ribulose 1,5-bisphosphate => 3-Phospho-D-glycerate. D-Ribulose 1,5-bisphosphate + CO2 + H2O <=> 2 3-Phospho-D-glycerate (R00024, EC 4.1.1.39). Catalysed by ribulose-bisphosphate carboxylase large chain: TCELL_0363.
  3-Phospho-D-glycerate => 3-Phospho-D-glyceroyl phosphate. ATP + 3-Phospho-D-glycerate <=> ADP + 3-Phospho-D-glyceroyl phosphate (R01512, EC 2.7.2.3). Catalysed by phosphoglycerate kinase: TCELL_1374.
  3-Phospho-D-glyceroyl phosphate => D-Glyceraldehyde 3-phosphate. D-Glyceraldehyde 3-phosphate + Orthophosphate + NAD+ <=> 3-Phospho-D-glyceroyl phosphate + NADH + H+ (R01061, EC 1.2.1.59). Catalysed by glyceraldehyde-3-phosphate dehydrogenase (NAD(P)+) (phosphorylating): TCELL_1375.
  3-Phospho-D-glyceroyl phosphate => D-Glyceraldehyde 3-phosphate. D-Glyceraldehyde 3-phosphate + Orthophosphate + NADP+ <=> 3-Phospho-D-glyceroyl phosphate + NADPH + H+ (R01063, EC 1.2.1.59). Catalysed by glyceraldehyde-3-phosphate dehydrogenase (NAD(P)+) (phosphorylating): TCELL_1375.
  D-Glyceraldehyde 3-phosphate <=> Glycerone phosphate (R01015, EC 5.3.1.1). Catalysed by triosephosphate isomerase (TIM): TCELL_0263.
  D-Glyceraldehyde 3-phosphate + Glycerone phosphate => D-Fructose 1,6-bisphosphate. D-Fructose 1,6-bisphosphate <=> Glycerone phosphate + D-Glyceraldehyde 3-phosphate (R01068, EC 4.1.2.13). Catalysed by fructose-bisphosphate aldolase, class I: TCELL_1407.
  D-Erythrose 4-phosphate + Glycerone phosphate => Sedoheptulose 1,7-bisphosphate. Sedoheptulose 1,7-bisphosphate <=> Glycerone phosphate + D-Erythrose 4-phosphate (R01829, EC 4.1.2.13). Catalysed by fructose-bisphosphate aldolase, class I: TCELL_1407.
  D-Ribose 5-phosphate <=> D-Ribulose 5-phosphate (R01056, EC 5.3.1.6). Catalysed by ribose 5-phosphate isomerase A: TCELL_0092; ribose 5-phosphate isomerase B: TCELL_0113.
